Organism: Lentinula edodes. Proteins placed by automatic annotation (unreviewed entries).

Other members. Genes: LENED_007018 (A0A1Q3ED88)

Pathway: L-lysine degradation via saccharopine pathway (amino-acid degradation) in Lentinula edodes.
